# Histidine metabolism - Campylobacter vicugnae
KEGG pathway camz00340
Organism: Campylobacter vicugnae (Prokaryotes > Bacteria > Campylobacterota > Campylobacter)
Genes are placed on KEGG's reference pathway by orthology. The organism may not use every step.
Class: Metabolism > Amino acid metabolism

Histidine biosynthesis, PRPP => histidine (module M00026, complete in this genome)
(1) 5-Phospho-alpha-D-ribose 1-diphosphate <=> 1-(5-Phospho-D-ribosyl)-ATP. 1-(5-Phospho-D-ribosyl)-ATP + Diphosphate <=> ATP + 5-Phospho-alpha-D-ribose 1-diphosphate (R01071, EC 2.4.2.17). Catalysed by ATP phosphoribosyltransferase: hisG(S) (CVIC12175_0686).
(2) 1-(5-Phospho-D-ribosyl)-ATP => Phosphoribosyl-AMP. 1-(5-Phospho-D-ribosyl)-ATP + H2O <=> Phosphoribosyl-AMP + Diphosphate (R04035, EC 3.6.1.31). Catalysed by phosphoribosyl-AMP cyclohydrolase / phosphoribosyl-ATP pyrophosphohydrolase: hisIE (CVIC12175_0245).
(3) Phosphoribosyl-AMP => 5-(5-Phospho-D-ribosylaminoformimino)-1-(5-phosphoribosyl)-imidazole-4-carboxamide. Phosphoribosyl-AMP + H2O <=> 5-(5-Phospho-D-ribosylaminoformimino)-1-(5-phosphoribosyl)-imidazole-4-carboxamide (R04037, EC 3.5.4.19). Catalysed by phosphoribosyl-AMP cyclohydrolase / phosphoribosyl-ATP pyrophosphohydrolase: hisIE.
(4) 5-(5-Phospho-D-ribosylaminoformimino)-1-(5-phosphoribosyl)-imidazole-4-carboxamide <=> N-(5'-Phospho-D-1'-ribulosylformimino)-5-amino-1-(5''-phospho-D-ribosyl)-4-imidazolecarboxamide (R04640, EC 5.3.1.16). Catalysed by phosphoribosylformimino-5-aminoimidazole carboxamide ribotide isomerase: hisA (CVIC12175_0410).
(5) N-(5'-Phospho-D-1'-ribulosylformimino)-5-amino-1-(5''-phospho-D-ribosyl)-4-imidazolecarboxamide => D-erythro-1-(Imidazol-4-yl)glycerol 3-phosphate. N-(5'-Phospho-D-1'-ribulosylformimino)-5-amino-1-(5''-phospho-D-ribosyl)-4-imidazolecarboxamide + L-Glutamine <=> D-erythro-1-(Imidazol-4-yl)glycerol 3-phosphate + 1-(5'-Phosphoribosyl)-5-amino-4-imidazolecarboxamide + L-Glutamate (R04558, EC 4.3.2.10). Catalysed by imidazole glycerol-phosphate synthase subunit HisF: hisF (CVIC12175_1646); imidazole glycerol-phosphate synthase subunit HisH: hisH (CVIC12175_0409).
(6) D-erythro-1-(Imidazol-4-yl)glycerol 3-phosphate => 3-(Imidazol-4-yl)-2-oxopropyl phosphate. D-erythro-1-(Imidazol-4-yl)glycerol 3-phosphate <=> 3-(Imidazol-4-yl)-2-oxopropyl phosphate + H2O (R03457, EC 4.2.1.19). Catalysed by imidazoleglycerol-phosphate dehydratase: hisB (CVIC12175_1012).
(7) 3-(Imidazol-4-yl)-2-oxopropyl phosphate <=> L-Histidinol phosphate. L-Histidinol phosphate + 2-Oxoglutarate <=> 3-(Imidazol-4-yl)-2-oxopropyl phosphate + L-Glutamate (R03243, EC 2.6.1.9). Catalysed by histidinol-phosphate aminotransferase: hisC (CVIC12175_1306).
(8) L-Histidinol phosphate => L-Histidinol. L-Histidinol phosphate + H2O <=> L-Histidinol + Orthophosphate (R03013, EC 3.1.3.15). Catalysed by histidinol-phosphatase (PHP family): hisJ (CVIC12175_0822).
(9) L-Histidinol => L-Histidinal. L-Histidinol + NAD+ <=> L-Histidinal + NADH + H+ (R03012, EC 1.1.1.23). Catalysed by histidinol dehydrogenase: hisD (CVIC12175_0623).
(10) L-Histidinal => L-Histidine. L-Histidinal + H2O + NAD+ <=> L-Histidine + NADH + H+ (R01163, EC 1.1.1.23). Catalysed by histidinol dehydrogenase: hisD.

Modules complete in this genome
* Histidine biosynthesis, PRPP => histidine (M00026)
